Coenzyme F0 biosynthesis in Streptomyces lincolnensis

Class: Cofactor biosynthesis. Proteins placed by automatic annotation (unreviewed entries).

Member: 5-amino-6-(D-ribitylamino)uracil--L-tyrosine 4-hydroxyphenyl transferase (EC 2.5.1.147); 7,8-didemethyl-8-hydroxy-5-deazariboflavin synthase (EC 4.3.1.32). Genes: SLINC_3698 (A0A1B1MBY7)
  5-amino-6-(D-ribitylamino)uracil + L-tyrosine + S-adenosyl-L-methionine = 5-amino-5-(4-hydroxybenzyl)-6-(D-ribitylimino)-5,6-dihydrouracil + 2-iminoacetate + 5'-deoxyadenosine + L-methionine + H(+) [RHEA:55200]
  5-amino-5-(4-hydroxybenzyl)-6-(D-ribitylimino)-5,6-dihydrouracil + S-adenosyl-L-methionine = 7,8-didemethyl-8-hydroxy-5-deazariboflavin + 5'-deoxyadenosine + L-methionine + NH4(+) + H(+) [RHEA:55204]
